Organism: Oryza sativa Japonica Group
Source: MapMan bin assignment (MapMan store resource 541)

Genes assigned to this bin (7):
LOC4338181 LOC4329066 LOC9266295 LOC9269391 LOC4328179 LOC4327774 LOC4344172

MapMan bin: Protein homeostasis > ubiquitin-proteasome system > ubiquitin-fold protein conjugation > ubiquitin conjugation (ubiquitylation) > ubiquitin-ligase E3 activities > RING-domain E3 ligase activities > E3 ubiquitin ligase (SINA)
Identifier: 19.2.2.1.4.3.5
Parent bin: Protein homeostasis > ubiquitin-proteasome system > ubiquitin-fold protein conjugation > ubiquitin conjugation (ubiquitylation) > ubiquitin-ligase E3 activities > RING-domain E3 ligase activities
